# Ubiquinone and other terpenoid-quinone biosynthesis - Brooklawnia propionicigenes
KEGG pathway broo00130
Organism: Brooklawnia propionicigenes (Prokaryotes > Bacteria > Actinomycetota > Brooklawnia)
Derived from the reference map by orthology, which does not show that the pathway is active here.
Class: Metabolism > Metabolism of cofactors and vitamins

[Menaquinone biosynthesis, chorismate (+ polyprenyl-PP) => menaquinol (module M00116, partly present)]
(1) Chorismate <=> Isochorismate (R01717, EC 5.4.4.2). Catalysed by isochorismate synthase: brsh051_21240.
(2) Isochorismate => 2-Succinyl-5-enolpyruvyl-6-hydroxy-3-cyclohexene-1-carboxylate. Isochorismate + 2-Oxoglutarate <=> 2-Succinyl-5-enolpyruvyl-6-hydroxy-3-cyclohexene-1-carboxylate + CO2 (R08165, EC 2.2.1.9). Catalysed by 2-succinyl-5-enolpyruvyl-6-hydroxy-3-cyclohexene-1-carboxylate synthase: menD (brsh051_21170).
(3) 2-Succinyl-5-enolpyruvyl-6-hydroxy-3-cyclohexene-1-carboxylate => (1R,6R)-6-Hydroxy-2-succinylcyclohexa-2,4-diene-1-carboxylate. Reaction R08166. No gene is listed for this step.
(4) (1R,6R)-6-Hydroxy-2-succinylcyclohexa-2,4-diene-1-carboxylate => 2-Succinylbenzoate. 2-Succinylbenzoate + H2O <=> (1R,6R)-6-Hydroxy-2-succinylcyclohexa-2,4-diene-1-carboxylate (R04031, EC 4.2.1.113). Catalysed by o-succinylbenzoate synthase: brsh051_21160.
(5) 2-Succinylbenzoate => 2-Succinylbenzoyl-CoA. ATP + 2-Succinylbenzoate + CoA <=> AMP + Diphosphate + 2-Succinylbenzoyl-CoA (R04030, EC 6.2.1.26). Catalysed by o-succinylbenzoate---CoA ligase: menE (brsh051_21140).
(6) 2-Succinylbenzoyl-CoA <=> 1,4-Dihydroxy-2-naphthoyl-CoA. 2-Succinylbenzoyl-CoA <=> 1,4-Dihydroxy-2-naphthoyl-CoA + H2O (R07263, EC 4.1.3.36). Catalysed by naphthoate synthase: brsh051_14720.
(7) 1,4-Dihydroxy-2-naphthoyl-CoA => 1,4-Dihydroxy-2-naphthoate. Reaction R07262. No gene is listed for this step.
(8) 1,4-Dihydroxy-2-naphthoate + all-trans-Polyprenyl diphosphate => Demethylmenaquinol. all-trans-Polyprenyl diphosphate + 1,4-Dihydroxy-2-naphthoate <=> Demethylmenaquinol + Diphosphate + CO2 (R10757, EC 2.5.1.74). Catalysed by 1,4-dihydroxy-2-naphthoate polyprenyltransferase: brsh051_21150.
(9) Demethylmenaquinol => Menaquinol. Demethylmenaquinol + S-Adenosyl-L-methionine <=> Menaquinol + S-Adenosyl-L-homocysteine (R09736, EC 2.1.1.163). Catalysed by demethylmenaquinone methyltransferase / 2-methoxy-6-polyprenyl-1,4-benzoquinol methylase: brsh051_21190.

[Further reactions]
  2-Methoxy-6-all-trans-polyprenyl-1,4-benzoquinol => 5-Methoxy-2-methyl-3-(all-trans-polyprenyl)benzene-1,4-diol. S-Adenosyl-L-methionine + 2-Methoxy-6-all-trans-polyprenyl-1,4-benzoquinol <=> S-Adenosyl-L-homocysteine + 5-Methoxy-2-methyl-3-(all-trans-polyprenyl)benzene-1,4-diol (R09737, EC 2.1.1.201). Catalysed by demethylmenaquinone methyltransferase / 2-methoxy-6-polyprenyl-1,4-benzoquinol methylase: brsh051_21190.
  2-Polyprenyl-6-methoxy-1,4-benzoquinone + S-Adenosyl-L-methionine <=> 2-Polyprenyl-3-methyl-6-methoxy-1,4-benzoquinone + S-Adenosyl-L-homocysteine (R08774). Catalysed by demethylmenaquinone methyltransferase / 2-methoxy-6-polyprenyl-1,4-benzoquinol methylase: brsh051_21190.
